Organism: Paraburkholderia graminis C4D1M. Proteins placed by automatic annotation (unreviewed entries).

Sub-pathway: L-methionine from S-methyl-5-thio-alpha-D-ribose 1-phosphate
Step 1 of 6: S-methyl-5-thioribose-1-phosphate isomerase (EC 5.3.1.23). Genes: mtnA (BgramDRAFT_3166, B1G1H1)
  5-(methylsulfanyl)-alpha-D-ribose 1-phosphate = 5-(methylsulfanyl)-D-ribulose 1-phosphate [RHEA:19989]
  5-deoxy-alpha-D-ribose 1-phosphate = 5-deoxy-D-ribulose 1-phosphate [RHEA:61296]

Not placed at a step:
Other members. Genes: BgramDRAFT_5839 (B1G919)

Pathway: L-methionine biosynthesis via salvage pathway (amino-acid biosynthesis) in Paraburkholderia graminis C4D1M.
